Nucleotides and nucleic acids in Ileibacterium valens NYU BL A3
Subsystem of EMBL GEMs Ileibacterium valens NYU BL A3, a genome-scale metabolic model of Ileibacterium valens NYU BL A3. It holds 5 reactions and 2 genes.
The model file names no subsystems; reactions are grouped by the subsystem or pathway that their identifiers have in BiGG, VMH, KEGG or MetaCyc, so a group may be only a fragment of its pathway.

reaction | equation | compartment | EC | gene rule | PMID
NAD kinase  GTP | GTP + NAD+ -> GDP + H+ + NADP+ | cytosol | 2.7.1.23 | BO222_RS04635 [WP_075818810_1] | -
NAD kinase  dATP | DATP + NAD+ -> DADP + H+ + NADP+ | cytosol | 2.7.1.23 | BO222_RS04635 [WP_075818810_1] | -
NAD kinase  dCTP | DCTP + NAD+ -> DCDP + H+ + NADP+ | cytosol | 2.7.1.23 | BO222_RS04635 [WP_075818810_1] | -
NAD kinase  dTTP | DTTP + NAD+ -> DTDP + H+ + NADP+ | cytosol | 2.7.1.23 | BO222_RS04635 [WP_075818810_1] | -
Phosphoribosylaminoimidazole synthetase | ATP + 2-(Formamido)-N1-(5-phospho-D-ribosyl)acetamidine -> ADP + 5-amino-1-(5-phospho-D-ribosyl)imidazole + H+ + Phosphate | cytosol | 6.3.3.1 | purM [WP_075817471_1] | -

Genes: BO222_RS04635, purM